Amino sugar and nucleotide sugar metabolism - Bordetella pseudohinzii
KEGG pathway bpdz00520
Organism: Bordetella pseudohinzii (Prokaryotes > Bacteria > Betaproteobacteria > Bordetella)
Projected from a reference pathway through KEGG orthologs, so not all of it need apply to this organism.
Class: Metabolism > Glycan biosynthesis and metabolism

UDP-MurNAc biosynthesis, Fru-6P => UDP-MurNAc (module M00995, complete in this genome):
Step 1: D-Fructose 6-phosphate => D-Glucosamine 6-phosphate. L-Glutamine + D-Fructose 6-phosphate <=> L-Glutamate + D-Glucosamine 6-phosphate (R00768, EC 2.6.1.16). Catalysed by glutamine---fructose-6-phosphate transaminase (isomerizing): BBN53_00885.
Step 2: D-Glucosamine 6-phosphate <=> alpha-D-Glucosamine 1-phosphate. alpha-D-Glucosamine 1-phosphate <=> D-Glucosamine 6-phosphate (R02060, EC 5.4.2.10). Catalysed by phosphoglucosamine mutase: BBN53_13885.
Step 3: alpha-D-Glucosamine 1-phosphate => N-Acetyl-alpha-D-glucosamine 1-phosphate. Acetyl-CoA + alpha-D-Glucosamine 1-phosphate <=> CoA + N-Acetyl-alpha-D-glucosamine 1-phosphate (R05332, EC 2.3.1.157). Catalysed by bifunctional UDP-N-acetylglucosamine pyrophosphorylase / glucosamine-1-phosphate N-acetyltransferase: BBN53_00860.
Step 4: N-Acetyl-alpha-D-glucosamine 1-phosphate => UDP-N-acetyl-alpha-D-glucosamine. UTP + N-Acetyl-alpha-D-glucosamine 1-phosphate <=> Diphosphate + UDP-N-acetyl-alpha-D-glucosamine (R00416, EC 2.7.7.23). Catalysed by bifunctional UDP-N-acetylglucosamine pyrophosphorylase / glucosamine-1-phosphate N-acetyltransferase: BBN53_00860.
Step 5: UDP-N-acetyl-alpha-D-glucosamine => UDP-N-acetyl-3-(1-carboxyvinyl)-D-glucosamine. Phosphoenolpyruvate + UDP-N-acetyl-alpha-D-glucosamine <=> UDP-N-acetyl-3-(1-carboxyvinyl)-D-glucosamine + Orthophosphate (R00660, EC 2.5.1.7). Catalysed by UDP-N-acetylglucosamine 1-carboxyvinyltransferase: BBN53_00690, BBN53_11105.
Step 6: UDP-N-acetyl-3-(1-carboxyvinyl)-D-glucosamine => UDP-N-acetylmuramate. UDP-N-acetylmuramate + NAD+ <=> UDP-N-acetyl-3-(1-carboxyvinyl)-D-glucosamine + NADH + H+ (R03191, EC 1.3.1.98). Catalysed by UDP-N-acetylmuramate dehydrogenase: BBN53_16765. Alternatively: UDP-N-acetylmuramate + NADP+ <=> UDP-N-acetyl-3-(1-carboxyvinyl)-D-glucosamine + NADPH + H+ (R03192, EC 1.3.1.98). Catalysed by UDP-N-acetylmuramate dehydrogenase: BBN53_16765.

UDP-MurNAc biosynthesis, anhMurNAc => UDP-MurNAc (module M00996, complete in this genome):
Step 1: 1,6-Anhydro-N-acetyl-beta-muramate => N-Acetylmuramic acid 6-phosphate. ATP + 1,6-Anhydro-N-acetyl-beta-muramate + H2O <=> ADP + N-Acetylmuramic acid 6-phosphate (R12755, EC 2.7.1.170). Catalysed by anhydro-N-acetylmuramic acid kinase: BBN53_02730.
Step 2: N-Acetylmuramic acid 6-phosphate => N-Acetylmuramate. N-Acetylmuramic acid 6-phosphate + H2O <=> N-Acetylmuramate + Orthophosphate (R11785, EC 3.1.3.105). Catalysed by N-acetyl-D-muramate 6-phosphate phosphatase: BBN53_06595.
Step 3: N-Acetylmuramate => N-Acetylmuramic acid alpha-1-phosphate. N-Acetylmuramate + ATP <=> N-Acetylmuramic acid alpha-1-phosphate + ADP (R11024, EC 2.7.1.221). Catalysed by N-acetylmuramate 1-kinase: BBN53_03835.
Step 4: N-Acetylmuramic acid alpha-1-phosphate => UDP-N-acetylmuramate. N-Acetylmuramic acid alpha-1-phosphate + UTP <=> UDP-N-acetylmuramate + Diphosphate (R11025, EC 2.7.7.99). Catalysed by N-acetyl-alpha-D-muramate 1-phosphate uridylyltransferase: BBN53_03830.

GDP-Man biosynthesis, Fru-6P => GDP-Man (module M01000, complete in this genome):
Step 1: D-Fructose 6-phosphate <=> D-Mannose 6-phosphate. D-Mannose 6-phosphate <=> D-Fructose 6-phosphate (R00772, EC 5.3.1.8). Catalysed by mannose-1-phosphate guanylyltransferase / mannose-6-phosphate isomerase: BBN53_13350.
Step 2: D-Mannose 6-phosphate <=> D-Mannose 1-phosphate (R01818, EC 5.4.2.8). Catalysed by phosphomannomutase / phosphoglucomutase: BBN53_18145.
Step 3: D-Mannose 1-phosphate <=> GDP-mannose. GTP + D-Mannose 1-phosphate <=> Diphosphate + GDP-mannose (R00885, EC 2.7.7.13). Catalysed by mannose-1-phosphate guanylyltransferase / mannose-6-phosphate isomerase: BBN53_13350.

UDP-Glc biosynthesis, Glc => UDP-Glc (module M00549, partly present):
Step 1: alpha-D-Glucose => alpha-D-Glucose 6-phosphate. Reaction R01786 or R02189. No gene is listed for this step.
Step 2: alpha-D-Glucose 6-phosphate <=> D-Glucose 1-phosphate. D-Glucose 1-phosphate <=> alpha-D-Glucose 6-phosphate (R00959, EC 5.4.2.2). Catalysed by phosphomannomutase / phosphoglucomutase: BBN53_18145.
Step 3: D-Glucose 1-phosphate <=> UDP-glucose. UTP + D-Glucose 1-phosphate <=> Diphosphate + UDP-glucose (R00289, EC 2.7.7.9). Catalysed by UTP--glucose-1-phosphate uridylyltransferase: BBN53_16985.

Further reactions:
* UDP-glucose => UDP-glucuronate. UDP-glucose + H2O + 2 NAD+ <=> UDP-glucuronate + 2 NADH + 2 H+ (R00286, EC 1.1.1.22). Catalysed by UDPglucose 6-dehydrogenase: BBN53_00870.
* UDP-glucose <=> UDP-alpha-D-galactose (R00291, EC 5.1.3.2). Catalysed by UDP-glucose 4-epimerase: BBN53_20290, BBN53_20210, BBN53_20215.
* UDP-N-acetyl-alpha-D-glucosamine <=> UDP-N-acetyl-D-galactosamine (R00418, EC 5.1.3.7). Catalysed by UDP-N-acetylglucosamine/UDP-N-acetyl-alpha-D-glucosaminouronate 4-epimerase: BBN53_18185.
* UDP-N-acetyl-alpha-D-glucosamine <=> UDP-N-acetyl-D-mannosamine (R00420, EC 5.1.3.14). Catalysed by UDP-N-acetylglucosamine 2-epimerase (non-hydrolysing): BBN53_03535.
* N-Acetyl-D-glucosamine => N-Acetyl-alpha-D-glucosamine 1-phosphate. N-Acetyl-D-glucosamine + ATP <=> N-Acetyl-alpha-D-glucosamine 1-phosphate + ADP (R08968, EC 2.7.1.162, 2.7.1.-). Catalysed by N-acetylmuramate 1-kinase: BBN53_03835.
* Chitobiose => N-Acetyl-D-glucosamine. Chitobiose + H2O <=> 2 N-Acetyl-D-glucosamine (R00022, EC 3.2.1.52). Catalysed by beta-N-acetylhexosaminidase: BBN53_14755.
* alpha-D-Glucose 6-phosphate <=> beta-D-Fructose 6-phosphate (R02740, EC 5.3.1.9). Catalysed by glucose-6-phosphate isomerase: BBN53_18150.
* alpha-D-Glucose 6-phosphate <=> D-Fructose 6-phosphate (R13199, EC 5.3.1.9). Catalysed by glucose-6-phosphate isomerase: BBN53_18150.
* D-Mannose => D-Mannose 6-phosphate. Protein N(pi)-phospho-L-histidine + D-Mannose <=> Protein histidine + D-Mannose 6-phosphate (R02630, EC 2.7.1.191). Catalysed by mannose PTS system EIIA component: BBN53_12720.

Other genes on the map:
* BBN53_03540: UDP-N-acetyl-D-mannosaminuronic acid dehydrogenase [K02472; EC 1.1.1.336]
* BBN53_20140: oxidoreductase [K13020; EC 1.1.1.335]
* BBN53_20150: aminotransferase DegT [K13017; EC 2.6.1.98]
* BBN53_20145: serine acetyltransferase [K13018; EC 2.3.1.201]
* BBN53_20155: UDP-N-acetylglucosamine 2-epimerase [K13019; EC 5.1.3.23]
* BBN53_18190: Vi polysaccharide biosynthesis protein VipA/TviB [K02474; EC 1.1.1.136, 1.1.1.-]
* BBN53_10490: Vi polysaccharide biosynthesis protein VipA/TviB [K02474; EC 1.1.1.136, 1.1.1.-]
* BBN53_20285: perosamine synthetase [K13010; EC 2.6.1.102]
* BBN53_05250: CDP-6-deoxy-delta-3,4-glucoseen reductase [K00523; EC 1.17.1.1]

Modules complete in this genome:
* UDP-GlcNAc biosynthesis, prokaryotes, Fru-6P => UDP-GlcNAc (M00909)
* UDP-MurNAc biosynthesis, Fru-6P => UDP-MurNAc (M00995)
* UDP-MurNAc biosynthesis, anhMurNAc => UDP-MurNAc (M00996)
* GDP-Man biosynthesis, Fru-6P => GDP-Man (M01000)
